# Steroid degradation - Mycolicibacterium tokaiense
KEGG pathway mty00984
Organism: Mycolicibacterium tokaiense (Prokaryotes > Bacteria > Actinomycetota > Mycolicibacterium)
The steps and any description are KEGG's general ones. This genome's genes are matched to them by orthology.
Class: Metabolism > Xenobiotics biodegradation and metabolism

Reactions
  Cholesterol => Cholest-4-en-3-one. Cholesterol + Oxygen <=> Cholest-4-en-3-one + Hydrogen peroxide (R01459, EC 1.1.3.6). Catalysed by cholesterol oxidase: MTOK_33520.
  Cholest-4-en-3-one => Delta4-Dafachronic acid. Cholest-4-en-3-one + 6 Reduced ferredoxin + 6 H+ + 3 Oxygen <=> Delta4-Dafachronic acid + 6 Oxidized ferredoxin + 4 H2O (R11357, EC 1.14.15.29). Catalysed by cholest-4-en-3-one 26-monooxygenase: MTOK_22340, MTOK_38170, MTOK_47940.
  Androstenedione => Androsta-1,4-diene-3,17-dione. Androstenedione + Acceptor <=> Androsta-1,4-diene-3,17-dione + Reduced acceptor (R09884, EC 1.3.99.4). Catalysed by 3-oxosteroid 1-dehydrogenase: ksdD (MTOK_22730), MTOK_23200.
  Androsta-1,4-diene-3,17-dione => 9alpha-Hydroxyandrosta-1,4-diene-3,17-dione. Androsta-1,4-diene-3,17-dione + 2 Reduced ferredoxin + 2 H+ + Oxygen <=> 9alpha-Hydroxyandrosta-1,4-diene-3,17-dione + 2 Oxidized ferredoxin + H2O (R09860, EC 1.14.15.30). Catalysed by 3-ketosteroid 9alpha-monooxygenase subunit A: kshA (MTOK_23000), MTOK_23190; 3-ketosteroid 9alpha-monooxygenase subunit B: kshB (MTOK_21970).
  3-Hydroxy-9,10-secoandrosta-1,3,5(10)-triene-9,17-dione => 3,4-Dihydroxy-9,10-secoandrosta-1,3,5(10)-triene-9,17-dione. 3-Hydroxy-9,10-secoandrosta-1,3,5(10)-triene-9,17-dione + Reduced FMN + Oxygen <=> 3,4-Dihydroxy-9,10-secoandrosta-1,3,5(10)-triene-9,17-dione + FMN + H2O (R09819, EC 1.14.14.12). Catalysed by 3-hydroxy-9,10-secoandrosta-1,3,5(10)-triene-9,17-dione monooxygenase: MTOK_21980; 3-hydroxy-9,10-secoandrosta-1,3,5(10)-triene-9,17-dione monooxygenase reductase component: MTOK_22010, mmyF (MTOK_30020).
  3,4-Dihydroxy-9,10-secoandrosta-1,3,5(10)-triene-9,17-dione => 3-Hydroxy-5,9,17-trioxo-4,5:9,10-disecoandrosta-1(10),2-dien-4-oate. 3,4-Dihydroxy-9,10-secoandrosta-1,3,5(10)-triene-9,17-dione + Oxygen <=> 3-Hydroxy-5,9,17-trioxo-4,5:9,10-disecoandrosta-1(10),2-dien-4-oate (R04597, EC 1.13.11.25). Catalysed by 3,4-dihydroxy-9,10-secoandrosta-1,3,5(10)-triene-9,17-dione 4,5-dioxygenase: MTOK_22000.
  3-Hydroxy-5,9,17-trioxo-4,5:9,10-disecoandrosta-1(10),2-dien-4-oate => 3-[(3aS,4S,7aS)-7a-Methyl-1,5-dioxo-octahydro-1H-inden-4-yl]propanoate. 3-Hydroxy-5,9,17-trioxo-4,5:9,10-disecoandrosta-1(10),2-dien-4-oate + H2O <=> 3-[(3aS,4S,7aS)-7a-Methyl-1,5-dioxo-octahydro-1H-inden-4-yl]propanoate + (2Z,4Z)-2-Hydroxyhexa-2,4-dienoate (R09883, EC 3.7.1.17). Catalysed by 4,5:9,10-diseco-3-hydroxy-5,9,17-trioxoandrosta-1(10),2-diene-4-oate hydrolase: MTOK_21990.
  3-[(3aS,4S,7aS)-7a-Methyl-1,5-dioxo-octahydro-1H-inden-4-yl]propanoate => 3-[(3aS,4S,7aS)-7a-Methyl-1,5-dioxo-octahydro-1H-inden-4-yl]propanoyl-CoA. ATP + 3-[(3aS,4S,7aS)-7a-Methyl-1,5-dioxo-octahydro-1H-inden-4-yl]propanoate + CoA <=> AMP + Diphosphate + 3-[(3aS,4S,7aS)-7a-Methyl-1,5-dioxo-octahydro-1H-inden-4-yl]propanoyl-CoA (R10769, EC 6.2.1.41). Catalysed by HIP---CoA ligase: fadD3 (MTOK_22130).
  3-[(3aS,4S,7aS)-7a-Methyl-1,5-dioxo-octahydro-1H-inden-4-yl]propanoyl-CoA <=> 3-[(3aS,4S,5R,7aS)-5-Hydroxy-7a-methyl-1-oxooctahydro-1H-inden-4-yl]propanoyl-CoA (R13475, EC 1.1.-.-). Catalysed by hydroxylacyl dehydrogenase: MTOK_22150.
  3-[(3aS,4S,5R,7aS)-5-Hydroxy-7a-methyl-1-oxooctahydro-1H-inden-4-yl]propanoyl-CoA => (2E)-3-[(3aS,4S,5R,7aS)-5-Hydroxy-7a-methyl-1-oxooctahydro-1H-inden-4-yl]prop-2-enoyl-CoA. 3-[(3aS,4S,5R,7aS)-5-Hydroxy-7a-methyl-1-oxooctahydro-1H-inden-4-yl]propanoyl-CoA + Acceptor <=> (2E)-3-[(3aS,4S,5R,7aS)-5-Hydroxy-7a-methyl-1-oxooctahydro-1H-inden-4-yl]prop-2-enoyl-CoA + Reduced acceptor (R13476, EC 1.3.99.-). Catalysed by 5OH-HIP-CoA dehydrogenase: fadE33 (MTOK_22100); 5OH-HIP-CoA dehydrogenase: MTOK_22140.
  (2E)-3-[(3aS,4S,5R,7aS)-5-Hydroxy-7a-methyl-1-oxooctahydro-1H-inden-4-yl]prop-2-enoyl-CoA => 3-[(3aS,4S,5R,7aS)-5-Hydroxy-7a-methyl-1-oxooctahydro-1H-inden-4-yl]-3-hydroxypropanoyl-CoA. (2E)-3-[(3aS,4S,5R,7aS)-5-Hydroxy-7a-methyl-1-oxooctahydro-1H-inden-4-yl]prop-2-enoyl-CoA + H2O <=> 3-[(3aS,4S,5R,7aS)-5-Hydroxy-7a-methyl-1-oxooctahydro-1H-inden-4-yl]-3-hydroxypropanoyl-CoA (R13477, EC 4.2.1.-). Catalysed by enoyl-CoA hydratase: MTOK_12200.
  3-[(3aS,4S,5R,7aS)-5-Hydroxy-7a-methyl-1-oxooctahydro-1H-inden-4-yl]-3-hydroxypropanoyl-CoA <=> 3-[(3aS,4S,5R,7aS)-5-Hydroxy-7a-methyl-1-oxooctahydro-1H-inden-4-yl]-3-oxopropanoyl-CoA (R13478). Catalysed by 3-hydroxyl acyl-CoA dehydrogenase: MTOK_22260.
  3-[(3aS,4S,5R,7aS)-5-Hydroxy-7a-methyl-1-oxooctahydro-1H-inden-4-yl]-3-oxopropanoyl-CoA => Acetyl-CoA + (3aS,4S,5R,7aS)-5-Hydroxy-7a-methyl-1-oxooctahydro-1H-indene-4-carboxyl-CoA. 3-[(3aS,4S,5R,7aS)-5-Hydroxy-7a-methyl-1-oxooctahydro-1H-inden-4-yl]-3-oxopropanoyl-CoA + CoA <=> (3aS,4S,5R,7aS)-5-Hydroxy-7a-methyl-1-oxooctahydro-1H-indene-4-carboxyl-CoA + Acetyl-CoA (R13479, EC 2.3.1.16). Catalysed by acetyl-CoA acyltransferase: MTOK_04090, ltp1 (MTOK_05670), fadA6 (MTOK_22170), fadA5 (MTOK_22330), atoB (MTOK_25360), MTOK_43330.
  (3aS,4S,5R,7aS)-5-Hydroxy-7a-methyl-1-oxooctahydro-1H-indene-4-carboxyl-CoA <=> (7aS)-7a-Methyl-1,5-dioxo-2,3,5,6,7,7a-hexahydro-1H-indene-4-carboxyl-CoA (R13480). Catalysed by hydroxylacyl dehydrogenase: MTOK_22150; acyl-CoA dehydrogenase: MTOK_22210.
  (7aS)-7a-Methyl-1,5-dioxo-2,3,5,6,7,7a-hexahydro-1H-indene-4-carboxyl-CoA => (3R)-2-(2-carboxyethyl)-3-methyl-6-oxocyclohex-1-ene-1-carboxyl-CoA. (7aS)-7a-Methyl-1,5-dioxo-2,3,5,6,7,7a-hexahydro-1H-indene-4-carboxyl-CoA + H2O <=> (3R)-2-(2-carboxyethyl)-3-methyl-6-oxocyclohex-1-ene-1-carboxyl-CoA (R13481, EC 4.1.-.-). Catalysed by HIEC-CoA hydrolase: MTOK_22240.
  (3R)-2-(2-carboxyethyl)-3-methyl-6-oxocyclohex-1-ene-1-carboxyl-CoA => 9-Carboxy-6-methyl-3,7-dioxononanoyl-CoA. (3R)-2-(2-carboxyethyl)-3-methyl-6-oxocyclohex-1-ene-1-carboxyl-CoA + H2O <=> 9-Carboxy-6-methyl-3,7-dioxononanoyl-CoA (R13482, EC 4.1.-.-). Catalysed by COCHEA-CoA hydrolase alpha subunit: MTOK_22230; COCHEA-CoA hydrolase beta subunit: MTOK_22220.
  9-Carboxy-6-methyl-3,7-dioxononanoyl-CoA => Acetyl-CoA + 7-Carboxy-4-methyl-5-oxoheptanoyl-CoA. 9-Carboxy-6-methyl-3,7-dioxononanoyl-CoA + CoA <=> 7-Carboxy-4-methyl-5-oxoheptanoyl-CoA + Acetyl-CoA (R13483, EC 2.3.1.16). Catalysed by acetyl-CoA acyltransferase: MTOK_04090, ltp1, fadA6, fadA5, atoB, MTOK_43330.
  7-Carboxy-4-methyl-5-oxoheptanoyl-CoA => (2E)-7-Carboxy-4-methyl-5-oxohept-2-enoyl-CoA. 7-Carboxy-4-methyl-5-oxoheptanoyl-CoA + Acceptor <=> (2E)-7-Carboxy-4-methyl-5-oxohept-2-enoyl-CoA + Reduced acceptor (R13484, EC 1.3.99.-). Catalysed by acyl-CoA dehydrogenase: MTOK_22120; acyl-CoA dehydrogenase: MTOK_22110.
  Delta4-Dafachronic acid => (25S)-3-Oxocholest-4-en-26-oyl-CoA. ATP + Delta4-Dafachronic acid + CoA <=> AMP + Diphosphate + (25S)-3-Oxocholest-4-en-26-oyl-CoA (R10770, EC 6.2.1.42). Catalysed by 3-oxocholest-4-en-26-oate---CoA ligase: MTOK_12820, MTOK_23130.
  (25S)-3-Oxocholest-4-en-26-oyl-CoA => 3-Oxocholest-4,24-dien-26-oyl-CoA. (25S)-3-Oxocholest-4-en-26-oyl-CoA + Acceptor <=> 3-Oxocholest-4,24-dien-26-oyl-CoA + Reduced acceptor (R13463, EC 1.3.99.-). Catalysed by 3-oxocholest-4-en-26-oyl-CoA dehydrogenase alpha subunit: MTOK_23240; 3-oxocholest-4-en-26-oyl-CoA dehydrogenase beta subunit: MTOK_23230.
  Cholest-4-en-3-one => (25R)-3-Oxocholest-4-en-26-oate. Cholest-4-en-3-one + 6 Reduced [2Fe-2S] ferredoxin + 3 Oxygen <=> (25R)-3-Oxocholest-4-en-26-oate + 6 Oxidized [2Fe-2S] ferredoxin + 4 H2O (R11361, EC 1.14.15.28). Catalysed by cholest-4-en-3-one 26-monooxygenase: MTOK_23080.
  (25R)-3-Oxocholest-4-en-26-oate => (25R)-3-Oxocholest-4-en-26-oyl-CoA. (25R)-3-Oxocholest-4-en-26-oate + ATP + CoA <=> (25R)-3-Oxocholest-4-en-26-oyl-CoA + AMP + Diphosphate (R13461, EC 6.2.1.42). Catalysed by 3-oxocholest-4-en-26-oate---CoA ligase: MTOK_12820, MTOK_23130.
  (25R)-3-Oxocholest-4-en-26-oyl-CoA <=> (25S)-3-Oxocholest-4-en-26-oyl-CoA (R13462, EC 5.1.99.4). Catalysed by alpha-methylacyl-CoA racemase: MTOK_03960.
  Cholesterol => Cholest-4-en-3-one. Cholesterol + NAD+ <=> Cholest-4-en-3-one + NADH + H+ (R09920, EC 1.1.1.145, 5.3.3.1). Catalysed by 3beta-hydroxy-Delta5-steroid dehydrogenase / steroid Delta-isomerase: MTOK_04970.
  5-Androstene-3,17-dione <=> Androstenedione (R09955, EC 5.3.3.1). Catalysed by steroid Delta-isomerase: MTOK_05350, MTOK_23020, MTOK_43150.
  3,24-Dioxocholest-4-en-26-oyl-CoA => Propanoyl-CoA + 3-Oxochol-4-en-24-oyl-CoA. 3,24-Dioxocholest-4-en-26-oyl-CoA + CoA <=> 3-Oxochol-4-en-24-oyl-CoA + Propanoyl-CoA (R13467, EC 2.3.1.16). Catalysed by acetyl-CoA acyltransferase: MTOK_04090, ltp1, fadA6, fadA5, atoB, MTOK_43330.
  3-Oxochol-4-en-24-oyl-CoA => 3-Oxochol-4,22-dien-24-oyl-CoA. 3-Oxochol-4-en-24-oyl-CoA + Acceptor <=> 3-Oxochol-4,22-dien-24-oyl-CoA + Reduced acceptor (R13468, EC 1.3.99.-). Catalysed by 3-oxochol-4-en-24-oyl-CoA dehydrogenase: fadE34 (MTOK_21950).
  3-Oxochol-4,22-dien-24-oyl-CoA => (22S)-Hydroxy-3-oxochol-4-en-24-oyl-CoA. 3-Oxochol-4,22-dien-24-oyl-CoA + H2O <=> (22S)-Hydroxy-3-oxochol-4-en-24-oyl-CoA (R13469). Catalysed by 3-oxochol-4,22-dien-24-oyl-CoA hydratase (S-form): MTOK_22720.
  (22S)-Hydroxy-3-oxochol-4-en-24-oyl-CoA => 3,22-Dioxochol-4-en-24-oyl-CoA. (22S)-Hydroxy-3-oxochol-4-en-24-oyl-CoA + NAD+ <=> 3,22-Dioxochol-4-en-24-oyl-CoA + NADH + H+ (R13470, EC 1.1.1.-). Catalysed by (22S)-hydroxy-3-oxochol-4-en-24-oyl-CoA dehydrogenase: fabG_2 (MTOK_23260).
  3,22-Dioxochol-4-en-24-oyl-CoA => Acetyl-CoA + 3-Oxopregnene-20-carboxyl-CoA. 3,22-Dioxochol-4-en-24-oyl-CoA + CoA <=> 3-Oxopregnene-20-carboxyl-CoA + Acetyl-CoA (R13471, EC 2.3.1.16). Catalysed by acetyl-CoA acyltransferase: MTOK_04090, ltp1, fadA6, fadA5, atoB, MTOK_43330.
  3-Oxopregnene-20-carboxyl-CoA => 3-Oxo-4,17-pregnadiene-20-carboxyl-CoA. 3-Oxopregnene-20-carboxyl-CoA + Acceptor <=> 3-Oxo-4,17-pregnadiene-20-carboxyl-CoA + Reduced acceptor (R13472). Catalysed by 3-oxo-4-pregnene-20-carboxyl-CoA dehydrogenase alpha subunit: MTOK_22350; 3-oxo-4-pregnene-20-carboxyl-CoA dehydrogenase beta subunit: MTOK_22360.
  3-Oxo-4,17-pregnadiene-20-carboxyl-CoA => 17-Hydroxy-3-oxo-4-pregnene-20-carboxyl-CoA. 3-Oxo-4,17-pregnadiene-20-carboxyl-CoA + H2O <=> 17-Hydroxy-3-oxo-4-pregnene-20-carboxyl-CoA (R13473, EC 4.2.1.-). Catalysed by 3-oxo-4,17-pregnadiene-20-carboxyl-CoA hydratase alpha subunit: MTOK_22370; 3-oxo-4,17-pregnadiene-20-carboxyl-CoA hydratase beta subunit: MTOK_22380.
  17-Hydroxy-3-oxo-4-pregnene-20-carboxyl-CoA => Propanoyl-CoA + Androstenedione. 17-Hydroxy-3-oxo-4-pregnene-20-carboxyl-CoA <=> Androstenedione + Propanoyl-CoA (R13474, EC 4.1.3.-). Catalysed by 17-hydroxy-3-oxo-4-pregnene-20-carboxyl-CoA lyase: MTOK_22390.
